PpGpp biosynthesis in Reinekea marinisedimentorum

Class: Purine metabolism. Proteins placed by automatic annotation (unreviewed entries).

Sub-pathway: ppGpp from GDP
Step 1 of 1: guanosine-3',5'-bis(diphosphate) 3'-diphosphatase (EC 3.1.7.2). Genes: BCF53_101296 (A0A4V2UKD7)
  guanosine 3',5'-bis(diphosphate) + H2O = GDP + diphosphate + H(+) [RHEA:14253]
